# Glycerolipid metabolism - Croceicoccus marinus
KEGG pathway cman00561
Organism: Croceicoccus marinus (Prokaryotes > Bacteria > Alphaproteobacteria > Croceicoccus)
Genes are placed on KEGG's reference pathway by orthology. The organism may not use every step.
Class: Metabolism > Lipid metabolism

Reactions
* 1-Acyl-sn-glycerol 3-phosphate => Phosphatidate. Phosphatidate + CoA <=> 1-Acyl-sn-glycerol 3-phosphate + Acyl-CoA (R02241, EC 2.3.1.51). Catalysed by 1-acyl-sn-glycerol-3-phosphate acyltransferase: A9D14_11215, A9D14_17835.
* Glycerol => sn-Glycerol 3-phosphate. ATP + Glycerol <=> ADP + sn-Glycerol 3-phosphate (R00847, EC 2.7.1.30). Catalysed by glycerol kinase: A9D14_08210.
* Acyl phosphate + sn-Glycerol 3-phosphate => 1-Acyl-sn-glycerol 3-phosphate. Acyl phosphate + sn-Glycerol 3-phosphate <=> 1-Acyl-sn-glycerol 3-phosphate + Orthophosphate (R12241, EC 2.3.1.275). Catalysed by acyl phosphate:glycerol-3-phosphate acyltransferase: A9D14_02320.
* 1,2-Diacyl-sn-glycerol => Phosphatidate. ATP + 1,2-Diacyl-sn-glycerol <=> ADP + Phosphatidate (R02240, EC 2.7.1.107). Catalysed by diacylglycerol kinase (ATP): A9D14_02825.
* Digalactosyl-diacylglycerol => 1,2-Diacyl-3-beta-D-galactosyl-sn-glycerol. Digalactosyl-diacylglycerol + H2O <=> 1,2-Diacyl-3-beta-D-galactosyl-sn-glycerol + D-Galactose (R04470, EC 3.2.1.22). Catalysed by alpha-galactosidase: A9D14_04555, A9D14_16550.
* 1,2-Diacyl-sn-glycerol => 1,2-Diacyl-3-alpha-D-glucosyl-sn-glycerol. UDP-glucose + 1,2-Diacyl-sn-glycerol <=> UDP + 1,2-Diacyl-3-alpha-D-glucosyl-sn-glycerol (R10850, EC 2.4.1.337). Catalysed by 1,2-diacylglycerol 3-alpha-glucosyltransferase/glucuronosyltransferase: A9D14_02035.
* D-Glyceraldehyde <=> D-Glycerate. D-Glyceraldehyde + NAD+ + H2O <=> D-Glycerate + NADH + H+ (R01752, EC 1.2.1.3). Catalysed by aldehyde dehydrogenase (NAD+): A9D14_14490.
* D-Glycerate => 2-Phospho-D-glycerate. D-Glycerate + ATP <=> 2-Phospho-D-glycerate + ADP (R08572, EC 2.7.1.165). Catalysed by glycerate 2-kinase: A9D14_16305.
* Acyl-[acyl-carrier protein] => Acyl phosphate. Acyl-[acyl-carrier protein] + Orthophosphate <=> Acyl phosphate + Acyl-carrier protein (R12240, EC 2.3.1.274). Catalysed by phosphate acyltransferase: A9D14_09400.
